Organism: Luteimonas granuli. Proteins placed by automatic annotation (unreviewed entries).

Sub-pathway: L-glutamate from L-proline
Step 2 of 2: L-glutamate gamma-semialdehyde dehydrogenase (EC 1.2.1.88); proline dehydrogenase (EC 1.5.5.2). Genes: putA (FPZ22_06510, A0A518N3Y6)
  L-glutamate 5-semialdehyde + NAD(+) + H2O = L-glutamate + NADH + 2 H(+) [RHEA:30235]
  L-proline + a quinone = (S)-1-pyrroline-5-carboxylate + a quinol + H(+) [RHEA:23784]

Pathway: L-proline degradation into L-glutamate (amino-acid degradation) in Luteimonas granuli.
